Organism: Heterocephalus glaber
Source: Rat Genome Database Pathway Ontology annotations
Evidence codes: ISO sequence orthology

Genes annotated directly (1):
- Ager (advanced glycosylation end-product specific receptor): ISO PMID:22293957

Pathway: receptor for advanced glycation end-products signaling pathway
The receptor for advanced glycation end-products is a multi-ligand receptor whose signaling engages several downstream cascades. In addition to its pro-inflammatory role in innate immunity, it is also involved in tissue homeostasis and repair. It has been associated with a range of pathological states.
Identifier: PW:0001330
Synonyms: RAGE signaling pathway
Parent terms: is a inflammatory response pathway; is a signaling pathway in the innate immune response
